IMP biosynthesis via salvage pathway in Anaerobacterium chartisolvens

Class: Purine metabolism. Proteins placed by automatic annotation (unreviewed entries).

Sub-pathway: IMP from hypoxanthine
Step 1 of 1: hypoxanthine phosphoribosyltransferase (EC 2.4.2.8). Genes: DFR58_101232 (A0A369BKC0)
  GMP + diphosphate = guanine + 5-phospho-alpha-D-ribose 1-diphosphate [RHEA:25424]
  IMP + diphosphate = hypoxanthine + 5-phospho-alpha-D-ribose 1-diphosphate [RHEA:17973]
